Purine biosynthesis in Rhodopseudomonas palustris CGA009

Genome GCF_000195775.2 (Alphaproteobacteria); 17 of 20 orthologous groups present.

- PurF, Glutamine phosphoribosylpyrophosphate amidotransferase (COG0034; EC 2.4.2.14): TX73_RS15990 (WP_011158636.1, 509 aa)
- PurD, Phosphoribosylamine-glycine ligase (COG0151; EC 6.3.4.13): TX73_RS05965 (WP_011156726.1, 427 aa)
- PurN, Folate-dependent phosphoribosylglycinamide formyltransferase (COG0299; EC 2.1.2.2): TX73_RS15790 (WP_011158598.1, 217 aa)
- PurU, Formyltetrahydrofolate hydrolase (COG0788; EC 3.5.1.10): TX73_RS20890 (WP_011159567.1, 287 aa)
- PurL1, Phosphoribosylformylglycinamidine (FGAM) synthase, synthetase domain (COG0046; EC 6.3.5.3): TX73_RS08205 (WP_011157156.1, 736 aa)
- PurL2, Phosphoribosylformylglycinamidine (FGAM) synthase, glutamine amidotransferase domain (COG0047; EC 6.3.5.3): TX73_RS19765 (WP_011159356.1, 233 aa)
- PurS, Phosphoribosylformylglycinamidine (FGAM) synthase, PurS subunit (COG1828; EC 6.3.5.3): TX73_RS19775 (WP_011159358.1, 81 aa)
- PurM, Phosphoribosylaminoimidazole (AIR) synthetase (COG0150; EC 6.3.3.1): TX73_RS15785 (WP_011158597.1, 357 aa)
- PurK, Phosphoribosylaminoimidazole carboxylase (NCAIR synthetase) (COG0026; EC 6.3.4.18): TX73_RS21645 (WP_011159710.1, 366 aa)
- PurE, Phosphoribosylcarboxyaminoimidazole (NCAIR) mutase (COG0041; EC 5.4.99.18): TX73_RS21640 (WP_011159709.1, 162 aa)
- PurC, Phosphoribosylaminoimidazole-succinocarboxamide (SAICAR) synthase (COG0152; EC 6.3.2.6): TX73_RS02890 (WP_011156126.1, 305 aa), TX73_RS19780 (WP_011159359.1, 255 aa)
- PurB, Adenylosuccinate lyase (COG0015; EC 4.3.2.2): TX73_RS19760 (WP_011159355.1, 435 aa)
- PurH, Phosphoribosylaminoimidazolecarboxamide formyltransferase (AICAR transformylase) (COG0138; EC 2.1.2.3): TX73_RS00145 (WP_011155599.1, 530 aa)
- PurA, Adenylosuccinate synthase (COG0104; EC 6.3.4.4): TX73_RS22255 (WP_011159829.1, 430 aa)
- GuaB, IMP dehydrogenase/GMP reductase (COG0516; EC 1.1.1.205): TX73_RS11355 (WP_011157755.1, 498 aa), TX73_RS23695 (WP_042441331.1, 347 aa)
- GuaA1, GMP synthase, glutamine amidotransferase domain (COG0518; EC 6.3.5.2): TX73_RS02175 (WP_011155986.1, 265 aa), TX73_RS07185 (WP_042441452.1, 260 aa), TX73_RS07200 (WP_011156966.1, 275 aa), TX73_RS10810 (WP_011157653.1, 254 aa), TX73_RS11370 (WP_011157758.1, 540 aa)
- GuaA2, GMP synthase, PP-ATPase domain/subunit (COG0519; EC 6.3.5.2): TX73_RS11370 (WP_011157758.1, 540 aa)
Not found in this genome: PurT (COG0027), PurP (COG1759), PurO (COG3363)
